Protein biosynthesis > ribosome biogenesis > large ribosomal subunit (LSU) > LSU processome > pre-60S ribosomal subunit nuclear assembly > assembly factor (NOP16)
Helianthus annuus, MapMan bin assignment (PLAZA 5.0)

Identifier: 17.1.2.2.1.6
Parent bin: Protein biosynthesis > ribosome biogenesis > large ribosomal subunit (LSU) > LSU processome > pre-60S ribosomal subunit nuclear assembly

Genes assigned to this bin (1):
- HanXRQChr06g0163831
